Organism: Corynebacterium halotolerans YIM 70093 = DSM 44683. Proteins placed by automatic annotation (unreviewed entries).

Sub-pathway: (S)-tetrahydrodipicolinate from L-aspartate
Step 1 of 4: aspartate kinase (EC 2.7.2.4). Genes: A605_01565 (M1NP84)
  L-aspartate + ATP = 4-phospho-L-aspartate + ADP [RHEA:23776]
Step 2 of 4: aspartate-semialdehyde dehydrogenase (EC 1.2.1.11). Genes: asd (A605_01575, M1MUB6)
  L-aspartate 4-semialdehyde + phosphate + NADP(+) = 4-phospho-L-aspartate + NADPH + H(+) [RHEA:24284]
Step 3 of 4: 4-hydroxy-tetrahydrodipicolinate synthase (EC 4.3.3.7). Genes: dapA (A605_08545, M1P7R5)
  L-aspartate 4-semialdehyde + pyruvate = (2S,4S)-4-hydroxy-2,3,4,5-tetrahydrodipicolinate + H2O + H(+) [RHEA:34171]
Step 4 of 4: 4-hydroxy-tetrahydrodipicolinate reductase (EC 1.17.1.8). Genes: dapB (A605_08555, M1NMW3)
  (S)-2,3,4,5-tetrahydrodipicolinate + NADP(+) + H2O = (2S,4S)-4-hydroxy-2,3,4,5-tetrahydrodipicolinate + NADPH + H(+) [RHEA:35331]
  (S)-2,3,4,5-tetrahydrodipicolinate + NAD(+) + H2O = (2S,4S)-4-hydroxy-2,3,4,5-tetrahydrodipicolinate + NADH + H(+) [RHEA:35323]

Sub-pathway: DL-2,6-diaminopimelate from (S)-tetrahydrodipicolinate
Step 1 of 1: diaminopimelate dehydrogenase (EC 1.4.1.16). Genes: A605_12020 (M1P0U0)
  meso-2,6-diaminopimelate + NADP(+) + H2O = (S)-2-amino-6-oxoheptanedioate + NH4(+) + NADPH + H(+) [RHEA:13561]

Sub-pathway: LL-2,6-diaminopimelate from (S)-tetrahydrodipicolinate (succinylase route)
Step 1 of 3: 2,3,4,5-tetrahydropyridine-2,6-dicarboxylate N-succinyltransferase (EC 2.3.1.117). Genes: dapD (A605_05605, M1NRK1)
  (S)-2,3,4,5-tetrahydrodipicolinate + succinyl-CoA + H2O = (S)-2-succinylamino-6-oxoheptanedioate + CoA [RHEA:17325]

Sub-pathway: DL-2,6-diaminopimelate from LL-2,6-diaminopimelate
Step 1 of 1: diaminopimelate epimerase (EC 5.1.1.7). Genes: dapF (A605_08415, M1NYV1)
  (2S,6S)-2,6-diaminopimelate = meso-2,6-diaminopimelate [RHEA:15393]

Sub-pathway: L-lysine from DL-2,6-diaminopimelate
Step 1 of 1: diaminopimelate decarboxylase (EC 4.1.1.20). Genes: lysA (A605_06005, M1NRS6)
  meso-2,6-diaminopimelate + H(+) = L-lysine + CO2 [RHEA:15101]

Pathway: L-lysine biosynthesis via DAP pathway (amino-acid biosynthesis) in Corynebacterium halotolerans YIM 70093 = DSM 44683.
